Organism: Physcomitrium patens
Source: MapMan bin assignment (MapMan store resource 542)

Genes assigned to this bin (2):
- pp3c22_16100v3.1
- pp3s104_40v3.1

MapMan bin: Photosynthesis > photophosphorylation > photosystem II > repair and reassembly cycle > assembly factor (LQY1)
Identifier: 1.1.1.4.9
Parent bin: Photosynthesis > photophosphorylation > photosystem II > repair and reassembly cycle
